L-serine biosynthesis in Mesobacillus boroniphilus JCM 21738

Class: Amino-acid biosynthesis. Proteins placed by automatic annotation (unreviewed entries).

Sub-pathway: L-serine from 3-phospho-D-glycerate
Step 2 of 3: phosphoserine transaminase (EC 2.6.1.52). Genes: serC (JCM21738_2937, W4RP39)
  O-phospho-L-serine + 2-oxoglutarate = 3-phosphooxypyruvate + L-glutamate [RHEA:14329]
  4-(phosphooxy)-L-threonine + 2-oxoglutarate = (R)-3-hydroxy-2-oxo-4-phosphooxybutanoate + L-glutamate [RHEA:16573]
